16bestgem Pylaiella littoralis: C4 photosynthetic carbon assimilation cycle, PEPCK type
Organism: Pylaiella littoralis
10 reactions and 32 genes.

reaction | equation | compartment | EC | gene rule | PMID
L-alanine:2-oxoglutarate aminotransferase | 2-oxoglutarate + L-alanine <-> L-glutamate + pyruvate | cytosol | - | (P_littoralis_Contig2_87_1 and P_littoralis_Contig159_86_1) or (P_littoralis_Contig159_86_1) or (P_littoralis_Contig2_87_1) or (P_littoralis_Contig312_24_31) or (P_littoralis_Contig1455_8_1) | -
L-Aspartate:2-oxoglutarate aminotransferase | L-aspartate + 2-oxoglutarate <-> oxaloacetate + L-glutamate | cytosol | - | (P_littoralis_Contig159_52_1) or (P_littoralis_Contig239_5_1) or (P_littoralis_Contig81_173_1) or (P_littoralis_Contig97_93_2) or (P_littoralis_Contig286_56_1) or (P_littoralis_Contig116_118_4) | -
L-Aspartate:2-oxoglutarate aminotransferase | 2-oxoglutarate + L-aspartate <-> oxaloacetate + L-glutamate | cytosol | - | (P_littoralis_Contig239_5_1) or (P_littoralis_Contig159_52_1) or (P_littoralis_Contig81_173_1) or (P_littoralis_Contig97_93_2) | -
L-Alanine:2-oxoglutarate aminotransferase | 2-oxoglutarate + L-alanine <-> L-glutamate + pyruvate | cytosol | - | (P_littoralis_Contig159_86_1) or (P_littoralis_Contig2_87_1) or (P_littoralis_Contig312_24_31) or (P_littoralis_Contig2_87_1 and P_littoralis_Contig159_86_1) or (P_littoralis_Contig1455_8_1) | -
ATP:pyruvate,orthophosphate phosphotransferase | pyruvate + phosphate + ATP <-> H+ + phosphoenolpyruvate + AMP + diphosphate | cytosol | - | P_littoralis_Contig402_57_2 | -
phosphoenolpyruvate carboxylase | phosphoenolpyruvate + hydrogencarbonate -> phosphate + oxaloacetate | cytosol | - | (P_littoralis_Contig111_98_1) or (P_littoralis_Contig69_95_2) | -
malate dehydrogenase (NADP+) | (S)-malate + NADP+ <-> H+ + NADPH + oxaloacetate | cytosol | - | P_littoralis_Contig65_30_2 | -
ATP:oxaloacetate carboxy-lyase (transphosphorylating) | oxaloacetate + ATP <-> CO2 + phosphoenolpyruvate + ADP | cytosol | - | P_littoralis_Contig468_29_1 | -
(S)-Malate:NADP+ oxidoreductase(oxaloacetate-decarboxylating) | (S)-malate + NADP+ -> pyruvate + CO2 + NADPH | cytosol | - | (P_littoralis_Contig149_1_3) or (P_littoralis_Contig203_76_2) or (P_littoralis_Contig187_1_1) or (P_littoralis_Contig464_39_1) or (P_littoralis_Contig642_16_1) | -
Carbonic acid hydro-lyase | hydrogencarbonate + H+ <-> CO2 + H2O | cytosol | - | (P_littoralis_Contig884_31_1 and P_littoralis_Contig278_21_1 and P_littoralis_Contig278_8_3) or (P_littoralis_Contig471_10_2) or (P_littoralis_Contig215_38_3) or (P_littoralis_Contig33_104_1) or (P_littoralis_Contig35_188_4) or (P_littoralis_Contig1055_1_1 and P_littoralis_Contig1055_8_3 and P_littoralis_Contig210_41_2) or (P_littoralis_Contig1055_8_3 and P_littoralis_Contig210_41_2 and P_littoralis_Contig884_31_1 and P_littoralis_Contig278_21_1 and P_littoralis_Contig1055_1_1 and P_littoralis_Contig278_8_3) or (P_littoralis_Contig35_188_4 and P_littoralis_Contig471_10_2) or (P_littoralis_Contig189_27_1) or (P_littoralis_Contig161_79_1) | -

Genes: P_littoralis_Contig2_87_1, P_littoralis_Contig159_86_1, P_littoralis_Contig312_24_31, P_littoralis_Contig1455_8_1, P_littoralis_Contig159_52_1, P_littoralis_Contig239_5_1, P_littoralis_Contig81_173_1, P_littoralis_Contig97_93_2, P_littoralis_Contig286_56_1, P_littoralis_Contig116_118_4, P_littoralis_Contig65_30_2, P_littoralis_Contig149_1_3, P_littoralis_Contig203_76_2, P_littoralis_Contig187_1_1, P_littoralis_Contig464_39_1, P_littoralis_Contig642_16_1, P_littoralis_Contig111_98_1, P_littoralis_Contig69_95_2, P_littoralis_Contig468_29_1, P_littoralis_Contig402_57_2, P_littoralis_Contig884_31_1, P_littoralis_Contig278_21_1, P_littoralis_Contig278_8_3, P_littoralis_Contig471_10_2, P_littoralis_Contig215_38_3, P_littoralis_Contig33_104_1, P_littoralis_Contig35_188_4, P_littoralis_Contig1055_1_1, P_littoralis_Contig1055_8_3, P_littoralis_Contig210_41_2, P_littoralis_Contig189_27_1, P_littoralis_Contig161_79_1